# Protein modification > phosphorylation > CMGC protein kinase superfamily > CDK protein kinase families > protein kinase (CDKG)

Organism: Carpinus fangiana
Source: MapMan bin assignment (PLAZA 5.0)

Genes assigned to this bin (2):
- Cfa018867
- Cfa026331

Identifier: 18.4.3.1.7
Parent bin: Protein modification > phosphorylation > CMGC protein kinase superfamily > CDK protein kinase families
